Cysteine and methionine metabolism - Micrococcus luteus
KEGG pathway mlu00270
Organism: Micrococcus luteus (Prokaryotes > Bacteria > Actinomycetota > Micrococcus)
Derived from the reference map by orthology, which does not show that the pathway is active here.
Class: Metabolism > Amino acid metabolism

Cysteine and methionine are sulfur-containing amino acids. Cysteine is synthesized from serine through different pathways in different organism groups. In bacteria and plants, cysteine is converted from serine (via acetylserine) by transfer of hydrogen sulfide. In animals, methionine-derived homocysteine is used as sulfur source and its condensation product with serine (cystathionine) is converted to cysteine. Cysteine is metabolized to pyruvate in multiple routes. Methionine is an essential amino acid, which animals cannot synthesize. In bacteria and plants, methionine is synthesized from aspartate. S-Adenosylmethionine (SAM), synthesized from methionine and ATP, is a methyl group donor in many important transfer reactions including DNA methylation for regulation of gene expression. SAM may also be used to regenerate methionine in the methionine salvage pathway.

Methionine degradation (module M00035, complete in this genome):
1. L-Methionine => S-Adenosyl-L-methionine. Orthophosphate + Diphosphate + S-Adenosyl-L-methionine <=> ATP + L-Methionine + H2O (R00177, EC 2.5.1.6). Catalysed by S-adenosylmethionine synthetase: Mlut_12520.
2. S-Adenosyl-L-methionine => S-Adenosyl-L-homocysteine. S-Adenosyl-L-methionine + DNA cytosine <=> S-Adenosyl-L-homocysteine + 5-Methylcytosine in DNA (R04858, EC 2.1.1.37). Catalysed by DNA (cytosine-5)-methyltransferase 1: Mlut_20440.
3. S-Adenosyl-L-homocysteine => L-Homocysteine. S-Adenosyl-L-homocysteine + H2O <=> Adenosine + L-Homocysteine (R00192, EC 3.13.2.1). Catalysed by adenosylhomocysteinase: Mlut_05310.
4. L-Serine + L-Homocysteine => L-Cystathionine. L-Serine + L-Homocysteine <=> L-Cystathionine + H2O (R01290, EC 4.2.1.22). Catalysed by cystathionine beta-synthase: Mlut_17600.

Cysteine biosynthesis, serine => cysteine (module M00021, complete in this genome):
1. L-Serine <=> O-Acetyl-L-serine. L-Serine + Acetyl-CoA <=> O-Acetyl-L-serine + CoA (R00586, EC 2.3.1.30). Catalysed by serine O-acetyltransferase: Mlut_09440.
2. O-Acetyl-L-serine + Hydrogen sulfide => L-Cysteine. O-Acetyl-L-serine + Hydrogen sulfide <=> L-Cysteine + Acetate (R00897, EC 2.5.1.47). Catalysed by cysteine synthase: Mlut_09450.

Methionine biosynthesis, aspartate => homoserine => methionine (module M00017, partly present):
1. L-Aspartate => 4-Phospho-L-aspartate. ATP + L-Aspartate <=> ADP + 4-Phospho-L-aspartate (R00480, EC 2.7.2.4). Catalysed by aspartate kinase: Mlut_02610.
2. 4-Phospho-L-aspartate => L-Aspartate 4-semialdehyde. L-Aspartate 4-semialdehyde + Orthophosphate + NADP+ <=> 4-Phospho-L-aspartate + NADPH + H+ (R02291, EC 1.2.1.11). Catalysed by aspartate-semialdehyde dehydrogenase: Mlut_17490.
3. L-Aspartate 4-semialdehyde <=> L-Homoserine. L-Homoserine + NAD+ <=> L-Aspartate 4-semialdehyde + NADH + H+ (R01773, EC 1.1.1.3). Catalysed by homoserine dehydrogenase: Mlut_08020. Alternatively: L-Homoserine + NADP+ <=> L-Aspartate 4-semialdehyde + NADPH + H+ (R01775, EC 1.1.1.3). Catalysed by homoserine dehydrogenase: Mlut_08020.
4. L-Homoserine <=> O-Succinyl-L-homoserine. Succinyl-CoA + L-Homoserine <=> CoA + O-Succinyl-L-homoserine (R01777, EC 2.3.1.46). Catalysed by homoserine O-acetyltransferase/O-succinyltransferase: Mlut_06050.
5. O-Succinyl-L-homoserine => L-Cystathionine. O-Succinyl-L-homoserine + L-Cysteine <=> L-Cystathionine + Succinate (R03260, EC 2.5.1.48). Catalysed by cystathionine gamma-synthase: Mlut_17590, Mlut_20810.
6. From the product of step 3: L-Homoserine => O-Phospho-L-homoserine. ATP + L-Homoserine <=> ADP + O-Phospho-L-homoserine (R01771, EC 2.7.1.39). Catalysed by homoserine kinase: Mlut_08040, Mlut_08050.
7. O-Phospho-L-homoserine => L-Cystathionine. Reaction R13363. No gene is listed for this step.
8. L-Cystathionine => L-Homocysteine. Reaction R01286. No gene is listed for this step.
9. L-Homocysteine => L-Methionine. 5-Methyltetrahydropteroyltri-L-glutamate + L-Homocysteine <=> Tetrahydropteroyltri-L-glutamate + L-Methionine (R04405, EC 2.1.1.14). Catalysed by 5-methyltetrahydropteroyltriglutamate--homocysteine methyltransferase: Mlut_20790.

Further reactions:
- 5'-Methylthioadenosine => S-Methyl-5-thio-D-ribose 1-phosphate. 5'-Methylthioadenosine + Orthophosphate <=> Adenine + S-Methyl-5-thio-D-ribose 1-phosphate (R01402, EC 2.4.2.28). Catalysed by purine-nucleoside/S-methyl-5'-thioadenosine phosphorylase / adenosine deaminase: Mlut_13560.
- L-Cystathionine <=> L-Cysteine. L-Cystathionine + H2O <=> L-Cysteine + Ammonia + 2-Oxobutanoate (R01001, EC 4.4.1.1). Catalysed by cystathionine gamma-lyase: Mlut_22690.
- Methanethiol => L-Methionine. O-Acetyl-L-homoserine + Methanethiol <=> L-Methionine + Acetate (R00651, EC 2.5.1.49). Catalysed by O-acetylhomoserine (thiol)-lyase: Mlut_02350, Mlut_06040, Mlut_20820.
- L-Homoserine => O-Acetyl-L-homoserine. Acetyl-CoA + L-Homoserine <=> CoA + O-Acetyl-L-homoserine (R01776, EC 2.3.1.31). Catalysed by homoserine O-acetyltransferase/O-succinyltransferase: Mlut_06050.
- O-Acetyl-L-homoserine => L-Homocysteine. O-Acetyl-L-homoserine + Hydrogen sulfide <=> L-Homocysteine + Acetate (R01287, EC 2.5.1.49). Catalysed by O-acetylhomoserine (thiol)-lyase: Mlut_02350, Mlut_06040, Mlut_20820.
- O-Acetyl-L-homoserine => L-Homocysteine. O-Acetyl-L-homoserine + Thiosulfate + Thioredoxin + H+ <=> L-Homocysteine + Sulfite + Thioredoxin disulfide + Acetate (R02026). Catalysed by cystathionine gamma-synthase: Mlut_17590, Mlut_20810; O-acetylhomoserine (thiol)-lyase: Mlut_02350, Mlut_06040, Mlut_20820.
- O-Acetyl-L-homoserine => L-Cystathionine. O-Acetyl-L-homoserine + L-Cysteine <=> L-Cystathionine + Acetate (R03217, EC 2.5.1.48). Catalysed by cystathionine gamma-synthase: Mlut_17590, Mlut_20810.
- O-Succinyl-L-homoserine => 2-Oxobutanoate. O-Succinyl-L-homoserine + H2O <=> 2-Oxobutanoate + Succinate + Ammonia (R00999, EC 2.5.1.48). Catalysed by cystathionine gamma-synthase: Mlut_17590, Mlut_20810.
- 2-Oxobutanoate <=> (S)-2-Aminobutanoate. (S)-2-Aminobutanoate + 2-Oxoglutarate <=> 2-Oxobutanoate + L-Glutamate (R10991, EC 2.6.1.42). Catalysed by branched-chain amino acid aminotransferase: Mlut_08600.
- O-Succinyl-L-homoserine => L-Homocysteine. O-Succinyl-L-homoserine + Hydrogen sulfide <=> L-Homocysteine + Succinate (R01288, EC 2.5.1.48). Catalysed by cystathionine gamma-synthase: Mlut_17590, Mlut_20810.
- L-Cysteine <=> Pyruvate. L-Cysteine + H2O <=> Hydrogen sulfide + Pyruvate + Ammonia (R00782, EC 4.4.1.1). Catalysed by cystathionine gamma-lyase: Mlut_22690.
- 3-Sulfino-L-alanine => 3-Sulfinylpyruvate. 3-Sulfino-L-alanine + 2-Oxoglutarate <=> 3-Sulfinylpyruvate + L-Glutamate (R02619, EC 2.6.1.1). Catalysed by aspartate aminotransferase: Mlut_17330.
- Mercaptopyruvate => 3-Mercaptolactate. 3-Mercaptolactate + NAD+ <=> Mercaptopyruvate + NADH + H+ (R03104, EC 1.1.1.27). Catalysed by L-lactate dehydrogenase: Mlut_21510.
- Mercaptopyruvate => Pyruvate. Mercaptopyruvate + Thioredoxin <=> Hydrogen sulfide + Pyruvate + Thioredoxin disulfide (R03105, EC 2.8.1.2). Catalysed by thiosulfate/3-mercaptopyruvate sulfurtransferase: Mlut_07810, Mlut_10720.
- L-Cysteine <=> Mercaptopyruvate. L-Cysteine + 2-Oxoglutarate <=> Mercaptopyruvate + Glutamate (R00896, EC 2.6.1.1). Catalysed by aspartate aminotransferase: Mlut_17330.
- L-Cysteate <=> 3-Sulfopyruvate. L-Cysteate + 2-Oxoglutarate <=> 3-Sulfopyruvate + L-Glutamate (R02433, EC 2.6.1.1). Catalysed by aspartate aminotransferase: Mlut_17330.
- L-Cystine => Thiocysteine. L-Cystine + H2O <=> Pyruvate + Ammonia + Thiocysteine (R02408, EC 4.4.1.1). Catalysed by cystathionine gamma-lyase: Mlut_22690.
- L-Serine => Dehydroalanine. L-Serine <=> Dehydroalanine + H2O (R00590, EC 4.3.1.17). Catalysed by L-serine dehydratase: Mlut_02760.
- O-Phospho-L-serine <=> 3-Phosphonooxypyruvate. O-Phospho-L-serine + 2-Oxoglutarate <=> 3-Phosphonooxypyruvate + L-Glutamate (R04173, EC 2.6.1.52). Catalysed by phosphoserine aminotransferase: Mlut_04180.
- 3-Phosphonooxypyruvate <=> 3-Phospho-D-glycerate. 3-Phospho-D-glycerate + NAD+ <=> 3-Phosphonooxypyruvate + NADH + H+ (R01513, EC 1.1.1.95). Catalysed by D-3-phosphoglycerate dehydrogenase / 2-oxoglutarate reductase: Mlut_08560.
- O-Phospho-L-serine => L-Cysteine. O-Phospho-L-serine + Hydrogen sulfide <=> L-Cysteine + Orthophosphate (R07274, EC 2.5.1.47). Catalysed by cysteine synthase: Mlut_09450.
- (2R)-3-Sulfolactate <=> 3-Sulfopyruvate. (2R)-3-Sulfolactate + NAD+ <=> 3-Sulfopyruvate + NADH + H+ (R07136, EC 1.1.1.37). Catalysed by malate dehydrogenase: Mlut_00950.

Modules complete in this genome:
- Cysteine biosynthesis, serine => cysteine (M00021)
- Methionine degradation (M00035)
- Cysteine biosynthesis, homocysteine + serine => cysteine (M00338)
